Transport, extracellular in Agrobacterium albertimagni AOL15
Subsystem of EMBL GEMs Agrobacterium albertimagni AOL15, a genome-scale metabolic model of Agrobacterium albertimagni AOL15. It holds 20 reactions and 19 genes.
The model file names no subsystems; reactions are grouped by the subsystem or pathway that their identifiers have in BiGG, VMH, KEGG or MetaCyc, so a group may be only a fragment of its pathway.

reaction | equation | compartment | EC | gene rule | PMID
ACALDt: Acetaldehyde reversible transport | Acetaldehyde [extracellular space] <=> Acetaldehyde [cytosol] | several | - | none (spontaneous) | -
ALAt2r: L alanine reversible transport via proton symport | L-Alanine [extracellular space] + H+ [extracellular space] <=> L-Alanine [cytosol] + H+ [cytosol] | several | - | WP_006728245.1 | -
ASPt2_2: Aspartate transport via proton symport (2 H) | L-Aspartate [extracellular space] + 2 H+ [extracellular space] => L-Aspartate [cytosol] + 2 H+ [cytosol] | several | - | WP_006726795.1 | -
BZt: Benzoate transport (diffusion) | Benzoate [extracellular space] <=> Benzoate [cytosol] | several | - | none (spontaneous) | -
CO2t: CO2 transporter via diffusion | CO2 [extracellular space] <=> CO2 [cytosol] | several | - | none (spontaneous) | -
D_LACt2: D lactate transport via proton symport | H+ [extracellular space] + D-Lactate [extracellular space] <=> H+ [cytosol] + D-Lactate [cytosol] | several | - | - | -
FUMt2_2: Fumarate transport via proton symport (2 H) | Fumarate [extracellular space] + 2 H+ [extracellular space] => Fumarate [cytosol] + 2 H+ [cytosol] | several | - | WP_006726795.1 | -
H2Ot: H2O transport via diffusion | H2O [extracellular space] <=> H2O [cytosol] | several | - | none (spontaneous) | -
H2St | Hydrogen sulfide [extracellular space] <=> Hydrogen sulfide [cytosol] | several | - | none (spontaneous) | -
Kt2r: Potassium reversible transport  via proton symport | H+ [extracellular space] + Potassium [extracellular space] => H+ [cytosol] + Potassium [cytosol] | several | - | WP_006724573.1 or WP_006728616.1 | -
MALt2_2: Malate transport via proton symport (2 H) | 2 H+ [extracellular space] + L-Malate [extracellular space] => 2 H+ [cytosol] + L-Malate [cytosol] | several | - | WP_006726795.1 | -
MALTTTRabc: Maltotetraose transport via ABC system | ATP [cytosol] + H2O [cytosol] + Maltotetraose [extracellular space] => ADP [cytosol] + H+ [cytosol] + Maltotetraose [cytosol] + Phosphate [cytosol] | several | 3.6.3 | WP_006724870.1 and WP_006724872.1 and WP_006728704.1 | -
NAt3_1: Sodium proton antiporter  HNA is 11 | Sodium [cytosol] + H+ [extracellular space] => H+ [cytosol] + Sodium [extracellular space] | several | - | WP_006725570.1 or WP_006726486.1 or WP_006726497.1 or WP_006726848.1 or WP_006727213.1 or WP_006727214.1 or WP_006727216.1 or WP_006727217.1 or WP_006727218.1 | -
NH4t: Ammonia reversible transport | Ammonium [extracellular space] <=> Ammonium [cytosol] | several | - | WP_006724295.1 (can also be spontaneous) | -
NOt: NO transport (diffusion) | Nitric oxide [extracellular space] <=> Nitric oxide [cytosol] | several | - | - | -
O2t: O2 transport  diffusion | O2 [extracellular space] <=> O2 [cytosol] | several | - | none (spontaneous) | -
PIt2r: Phosphate reversible transport via symport | H+ [extracellular space] + Phosphate [extracellular space] <=> H+ [cytosol] + Phosphate [cytosol] | several | - | WP_006726557.1 | -
SO4t4_2: SO4t4 2 | 2 Sodium [extracellular space] + Sulfate [extracellular space] => 2 Sodium [cytosol] + Sulfate [cytosol] | several | - | WP_006727001.1 | -
SPMDt3: Spermidine transport out via proton antiport | Spermidine [cytosol] + H+ [extracellular space] => H+ [cytosol] + Spermidine [extracellular space] | several | - | - | -
SUCCt2_2: Succinate transport via proton symport (2 H) | 2 H+ [extracellular space] + Succinate [extracellular space] => 2 H+ [cytosol] + Succinate [cytosol] | several | - | WP_006726795.1 | -